PRC2 methylates histones and DNA

Organism: Xenopus tropicalis
Source: Reactome R-XTR-212300; GO: negative regulation of gene expression, epigenetic (GO:0045814)

Inferred computationally, by protein orthology, from the curated human pathway; names of forms and residue numbers follow that pathway's proteins.

PMID: 21248841, 24096405, 23473600, 21941108, 19738629, 18974828

Parent pathway: Epigenetic regulation of gene expression

Steps in order:

Reaction 1: Polycomb Repressive Complex 2 (PRC2) Is recruited to chromatin
Reaction: PRC2 + Chromatin → PRC2:Chromatin
Location: nucleoplasm
Inhibited by: EPOP:PRC2
Where:
  PRC2 = any of PRC2 (EZH2) Core, PRC2 (EZH2) Core:AEBP2, PRC2:JARID2:MTF2, PRC2:PHF1, PRC2:PHF19, PRC2 (EZH1) core:AEBP2, PRC2 (EZH1) core
  PRC2 (EZH2) Core = complex of EED, SUZ12, RBBP4,7, EZH2
  RBBP4,7 = any of RBBP4, RBBP7
  PRC2 (EZH2) Core:AEBP2 = complex of AEBP2, PRC2 (EZH2) Core
  PRC2:JARID2:MTF2 = complex of JARID2, MTF2, PRC2 (EZH2) Core
  PRC2:PHF1 = complex of PHF1, PRC2 (EZH2) Core
  PRC2:PHF19 = complex of PHF19, PRC2 (EZH2) Core
  PRC2 (EZH1) core:AEBP2 = complex of AEBP2, PRC2 (EZH1) core
  PRC2 (EZH1) core = complex of EED, SUZ12, EZH1, RBBP4
  Chromatin = complex of Nucleosome, DNA
  Nucleosome = complex of 2 h4c3, 2 Histone H2B, 2 Histone H2A, 2 Ghost homologue of Histone H3
  Histone H2B = any of h2bc11, Homologues of HIST3H2BB
  Homologues of HIST3H2BB = any of LOC100498553, LOC116411635, h2bc21, LOC100486870, h2bc11
  Histone H2A = any of h2ac17, Homologues of HIST1H2AB, Homologues of HIST1H2AJ, LOC100486672(2-129)
  Homologues of HIST1H2AB = any of LOC100487067(2-130), LOC100485548, LOC100487632(2-130), LOC116407737(2-130), h2ac13, LOC116411633, h2ax.2
  Homologues of HIST1H2AJ = any of LOC100487067(2-128), LOC100487632(2-128), LOC116407737(2-128)
  PRC2:Chromatin = complex of PRC2, Chromatin
  EPOP:PRC2 = complex of Ghost homologue of EPOP, PRC2 (EZH1,EZH2) core
  PRC2 (EZH1,EZH2) core = any of PRC2 (EZH1) core, PRC2 (EZH2) Core
PMID: 12435631, 20075857, 18974356, 20123894, 20974918, 27863225, 23431328, 27462409, 19571010, 20937877, 21170310
Next: step 4, step 2

Reaction 2: PRC2 recruits DNA methyltransferases
Reaction: DNMT1,3A,3B + PRC2 Core:Chromatin → DNMT1,3A,3B:PRC2:Chromatin
Location: nucleoplasm
Where:
  DNMT1,3A,3B = any of DNMT3A, DNMT1
  PRC2 Core:Chromatin = complex of Chromatin, PRC2 (EZH2) Core
  DNMT1,3A,3B:PRC2:Chromatin = complex of DNMT1,3A,3B, PRC2 Core:Chromatin
PMID: 16357870
Next: step 3

Reaction 3: DNMT1,3A,3B:PRC2 methylates cytosine and histone H3
Reaction: 4 SAM + DNMT1,3A,3B:PRC2:Chromatin → 4 SAH + DNMT1,3A,3B:PRC2:Chromatin (5-mC, H3K27me3)
Location: nucleoplasm
Enzyme or catalyst: DNMT1,3A,3B:PRC2:Chromatin, methyltransferase activity (EC 2.1.1)
Where:
  SAM = S-adenosyl-L-methionine zwitterion
  SAH = S-adenosyl-L-homocysteine zwitterion
  DNMT1,3A,3B:PRC2:Chromatin (5-mC, H3K27me3) = complex of DNMT1,3A,3B, PRC2:Chromatin (5-methylcytosine, H3K27me3)
  PRC2:Chromatin (5-methylcytosine, H3K27me3) = complex of Chromatin with hemimethylC, H3K27me3, PRC2 (EZH2) Core
  Chromatin with hemimethylC, H3K27me3 = complex of Nucleosome with H3K27me3, hemimethylated DNA
  Nucleosome with H3K27me3 = complex of 2 h4c3, 2 Histone H2B, 2 Histone H2A, 2 Ghost homologue of Histone H3 (H3K27me3)
PMID: 16357870, 12435631, 24074865, 8293469, 23326524, 22466170, 11005794

Reaction 4: PRC2 trimethylates histone H3 at lysine-27
Reaction: 3 SAM + PRC2:Chromatin → 3 SAH + PRC2:Chromatin (H3K27me3)
Location: nucleoplasm
Enzyme or catalyst: PRC2:Chromatin, protein-lysine N-methyltransferase activity (active unit: EZH2) (EC 2.1.1)
Inhibited by: EZHIP:PRC2:Chromatin
Where:
  PRC2:Chromatin (H3K27me3) = complex of PRC2, Chromatin with trimethylated H3K27
  Chromatin with trimethylated H3K27 = complex of Nucleosome with H3K27me3, DNA
  EZHIP:PRC2:Chromatin = complex of Ghost homologue of EZHIP, PRC2:Chromatin
PMID: 12435631, 16267050, 30923826, 15099518, 19026781, 12351676, 16431907, 23679895, 31086175, 22323599

Members (28): LOC100485548, LOC100486672, LOC100486870, LOC100487067, LOC100487632, LOC100498553, LOC116407737, LOC116411633, LOC116411635, aebp2, dnmt1, dnmt3a, eed, ezh1, ezh2, h2ac13, h2ac17, h2ax.2, h2bc11, h2bc21, h4c3, jarid2, mtf2, phf1, phf19, rbbp4, rbbp7, suz12